A KEGG organism pathway
Organism: Streptomyces spinosirectus (Prokaryotes > Bacteria > Actinomycetota > Streptomyces)
The steps and any description are KEGG's general ones. This genome's genes are matched to them by orthology.

## Genes
* nth (LXH13_19245): endonuclease III [K10773; EC 3.2.2.-, 4.2.99.18]
* LXH13_04440: uracil-DNA glycosylase [K03648; EC 3.2.2.27]
* LXH13_06560: uracil-DNA glycosylase [K03648; EC 3.2.2.27]
* LXH13_18730: A/G-specific adenine glycosylase [K03575; EC 3.2.2.31]
* LXH13_09235: DNA-3-methyladenine glycosylase [K03652; EC 3.2.2.21]
* mutM (LXH13_28310): bifunctional DNA-formamidopyrimidine glycosylase/DNA-(apurinic or apyrimidinic site) lyase [K10563; EC 3.2.2.23, 4.2.99.18]
* LXH13_34470: Fpg/Nei family DNA glycosylase [K10563; EC 3.2.2.23, 4.2.99.18]
* LXH13_14570: Fpg/Nei family DNA glycosylase [K05522; EC 3.2.2.-, 4.2.99.18]
* LXH13_29050: DNA glycosylase [K05522; EC 3.2.2.-, 4.2.99.18]
* LXH13_31600: helix-turn-helix domain-containing protein [K13529; EC 3.2.2.21]
* LXH13_31040: helix-turn-helix domain-containing protein [K13529; EC 3.2.2.21]
* LXH13_26130: DNA-3-methyladenine glycosylase I [K01246; EC 3.2.2.20]
* mug (LXH13_00240): G/U mismatch-specific DNA glycosylase [K03649; EC 3.2.2.28]
* mug (LXH13_05785): G/U mismatch-specific DNA glycosylase [K03649; EC 3.2.2.28]
* LXH13_10405: uracil-DNA glycosylase [K21929; EC 3.2.2.27]
* LXH13_18265: UdgX family uracil-DNA binding protein [K21929; EC 3.2.2.27]
* LXH13_23805: exodeoxyribonuclease III [K01142; EC 3.1.11.2]
* LXH13_31455: exodeoxyribonuclease III [K01142; EC 3.1.11.2]
* LXH13_11120: deoxyribonuclease IV [K01151; EC 3.1.21.2]
* polA (LXH13_10485): DNA polymerase I [K02335; EC 2.7.7.7]
* ligA (LXH13_27795): NAD-dependent DNA ligase LigA [K01972; EC 6.5.1.2]

Name of this pathway: Base excision repair - Streptomyces spinosirectus
KEGG pathway sspn03410
Class: Genetic Information Processing > Replication and repair

Base excision repair (BER) is the predominant DNA damage repair pathway for the processing of small base lesions, derived from oxidation and alkylation damages. BER is normally defined as DNA repair initiated by lesion-specific DNA glycosylases and completed by either of the two sub-pathways: short-patch BER where only one nucleotide is replaced and long-patch BER where 2-13 nucleotides are replaced. Each sub-pathway of BER relies on the formation of protein complexes that assemble at the site of the DNA lesion and facilitate repair in a coordinated fashion. This process of complex formation appears to provide an increase in specificity and efficiency to the BER pathway, thereby facilitating the maintenance of genome integrity by preventing the accumulation of highly toxic repair intermediates.
